DNA damage response > DNA repair polymerase activities
Eucalyptus grandis, MapMan bin assignment (PLAZA 5.0)

Identifier: 14.2
Parent bin: DNA damage response
Child terms with annotated genes: DNA damage response > DNA repair polymerase activities > DNA polymerase eta (POLH) (1); DNA damage response > DNA repair polymerase activities > DNA polymerase theta (TEB) (1); DNA damage response > DNA repair polymerase activities > DNA polymerase kappa (POLK) (1); DNA damage response > DNA repair polymerase activities > DNA polymerase lambda (POLL) (1); DNA damage response > DNA repair polymerase activities > DNA polymerase (REV1) (1); DNA damage response > DNA repair polymerase activities > DNA polymerase zeta heterodimer (2)

DNA damage response > DNA repair polymerase activities > DNA polymerase eta (POLH) (1):
- LOC104440603 (DNA polymerase eta)

DNA damage response > DNA repair polymerase activities > DNA polymerase theta (TEB) (1):
- LOC104437751 (helicase and polymerase-containing protein TEBICHI)

DNA damage response > DNA repair polymerase activities > DNA polymerase kappa (POLK) (1):
LOC104453083

DNA damage response > DNA repair polymerase activities > DNA polymerase lambda (POLL) (1):
- LOC104432925 (DNA polymerase lambda)

DNA damage response > DNA repair polymerase activities > DNA polymerase (REV1) (1):
LOC104418689

DNA damage response > DNA repair polymerase activities > DNA polymerase zeta heterodimer (2):
- Eucgr.B01945
- LOC104418183 (DNA polymerase zeta processivity subunit)
